MapMan bin: Photosynthesis > photophosphorylation > photosystem II > PS-II complex > oxygen-evolving center (OEC) extrinsic components > component OEC23/PsbP
Species: Oryza alta
Database: MapMan bin assignment (PLAZA 5.0)
Identifier: 1.1.1.2.2.2
Parent bin: Photosynthesis > photophosphorylation > photosystem II > PS-II complex > oxygen-evolving center (OEC) extrinsic components

Genes assigned to this bin (1):
- GWHGAZTO041987
